AGORA2 Campylobacter jejuni CJM1cam: Aminosugar metabolism
Organism: Campylobacter jejuni CJM1cam
6 reactions and 7 genes.

- D-Fructose 6-phosphate + L-glutamine -> D-Glucosamine 6-phosphate + L-glutamate in the cytosol. Glutamine-Fructose-6-Phosphate Transaminase (EC 2.6.1.16), encoded by Campylobacter_jejuni_CJM1cam__.RAST.CDS.1292.
- N-Acetyl-D-glucosamine 1-phosphate + H+ + UTP -> Diphosphate + UDP-N-acetyl-alpha-D-glucosamine(2-) in the cytosol. UDP-N-Acetylglucosamine Diphosphorylase (EC 2.7.7.23), encoded by Campylobacter_jejuni_CJM1cam__.RAST.CDS.776 and Campylobacter_jejuni_CJM1cam__.RAST.CDS.776.
- UDP-N-acetyl-alpha-D-glucosamine(2-) <-> UDP-N-acetyl-D-galactosamine(2-) in the cytosol. UDP-N-Acetylglucosamine 4-Epimerase (EC 5.1.3.7), encoded by Campylobacter_jejuni_CJM1cam__.RAST.CDS.1350 or Campylobacter_jejuni_CJM1cam__.RAST.CDS.1080.
- (R)-3-Hydroxytetradecanoyl-[acyl-carrier protein] + UDP-N-acetyl-alpha-D-glucosamine(2-) <-> acyl carrier protein + UDP-3-O-(3-hydroxytetradecanoyl)-N-acetylglucosamine in the cytosol. UDP-N-acetylglucosamine acyltransferase (EC 2.3.1.129), encoded by Campylobacter_jejuni_CJM1cam__.RAST.CDS.254.
- Phosphoenolpyruvate + UDP-N-acetyl-alpha-D-glucosamine(2-) <-> phosphate + UDP-N-acetyl-3-O-(1-carboxyvinyl)-D-glucosamine in the cytosol. UDP-N-acetylglucosamine 1-carboxyvinyltransferase (EC 2.5.1.7), encoded by Campylobacter_jejuni_CJM1cam__.RAST.CDS.813.
- UDP-D-galactose(2-) -> UDP-D-galacto-1,4-furanose in the cytosol. UDPgalactopyranose mutase (EC 5.4.99.9), encoded by Campylobacter_jejuni_CJM1cam__.RAST.CDS.1349.

Genes: Campylobacter_jejuni_CJM1cam__.RAST.CDS.1292, Campylobacter_jejuni_CJM1cam__.RAST.CDS.1350, Campylobacter_jejuni_CJM1cam__.RAST.CDS.1080, Campylobacter_jejuni_CJM1cam__.RAST.CDS.254, Campylobacter_jejuni_CJM1cam__.RAST.CDS.813, Campylobacter_jejuni_CJM1cam__.RAST.CDS.776, Campylobacter_jejuni_CJM1cam__.RAST.CDS.1349